MapMan bin: Protein biosynthesis > ribosome biogenesis > large ribosomal subunit (LSU) > LSU proteome > component RPL10
Species: Triticum aestivum
Database: MapMan bin assignment (PLAZA 5.0)
Identifier: 17.1.2.1.9
Parent bin: Protein biosynthesis > ribosome biogenesis > large ribosomal subunit (LSU) > LSU proteome

Genes assigned to this bin (8):
- LOC123039953 (60S ribosomal protein L10-2)
- LOC123086561 (60S ribosomal protein L10-1)
- LOC123094848 (60S ribosomal protein L10)
- LOC123099935 (60S ribosomal protein L10)
- LOC123114235 (60S ribosomal protein L10-2)
- LOC542899 (60S ribosomal protein L10-2)
- TraesCS4B03G0246400
- TraesCS4D03G0209000
